Pathway: Cyanoamino acid metabolism - Chelatococcus daeguensis
KEGG pathway cdq00460
Organism: Chelatococcus daeguensis (Prokaryotes > Bacteria > Alphaproteobacteria > Chelatococcus)
Derived from the reference map by orthology, which does not show that the pathway is active here.
Class: Metabolism > Metabolism of other amino acids

[Reactions]
* L-Asparagine => L-Aspartate. L-Asparagine + H2O <=> L-Aspartate + Ammonia (R00485, EC 3.5.1.1). Catalysed by L-asparaginase / beta-aspartyl-peptidase: BOQ54_15580.
* 3-Cyano-L-alanine => gamma-Glutamyl-beta-cyanoalanine. 3-Cyano-L-alanine + L-Glutamate <=> gamma-Glutamyl-beta-cyanoalanine + H2O (R03970, EC 2.3.2.2). Catalysed by gamma-glutamyltranspeptidase / glutathione hydrolase: BOQ54_02245, BOQ54_05075.
* 3-Aminopropiononitrile => gamma-Glutamyl-beta-aminopropiononitrile. 3-Aminopropiononitrile + L-Glutamate <=> gamma-Glutamyl-beta-aminopropiononitrile + H2O (R03971, EC 2.3.2.2). Catalysed by gamma-glutamyltranspeptidase / glutathione hydrolase: BOQ54_02245, BOQ54_05075.
* Glycine <=> L-Serine. 5,10-Methylenetetrahydrofolate + Glycine + H2O <=> Tetrahydrofolate + L-Serine (R00945, EC 2.1.2.1). Catalysed by glycine hydroxymethyltransferase: glyA (BOQ54_08095).
